Phospholipid metabolism in Caryophanon tenue

Class: Lipid metabolism. Proteins placed by automatic annotation (unreviewed entries).

Member: acyl phosphate:glycerol-3-phosphate acyltransferase (EC 2.3.1.275). Genes: plsY (A6M13_05960, A0A1C0Y727), plsY (A6M13_13470, A0A1C0YE54)
  an acyl phosphate + sn-glycerol 3-phosphate = a 1-acyl-sn-glycero-3-phosphate + phosphate [RHEA:34075]
Member: phosphate acyltransferase (EC 2.3.1.274). Genes: plsX (A6M13_10050, A0A1C0YKB9)
  a fatty acyl-[ACP] + phosphate = an acyl phosphate + holo-[ACP] [RHEA:42292]
